WDR5B
Organism: Homo sapiens
Evidence: text mining, prediction, high-throughput screens or automatic expansion of pathway diagrams; not curated as such by hand
Identifier: Q86VZ2
Protein name: WD repeat-containing protein 5B

Text-mined or predicted regulation:
- Transcription factors without a cited paper, each regulates transcription of WDR5B: ETS1 [JASPAR, PAZAR, DoRothEA confidence C]; FOS, SPI1 [PAZAR, DoRothEA confidence D]

Intercellular roles and location: intracellular